Valine, leucine, and isoleucine metabolism in Gordonia effusa NBRC 100432
Subsystem of EMBL GEMs Gordonia effusa NBRC 100432, a genome-scale metabolic model of Gordonia effusa NBRC 100432. It holds 16 reactions and 16 genes.
The model file names no subsystems; reactions are grouped by the subsystem or pathway that their identifiers have in BiGG, VMH, KEGG or MetaCyc, so a group may be only a fragment of its pathway.

1. 3-hydroxyisobutyryl-CoA hydrolase (3HBCOAHL), EC 3.1.2.4
   H2O + (S)-3-Hydroxyisobutyryl-CoA => CoA + H+ + 3-Hydroxy-2-methylpropanoate  (cytosol)
   Genes: WP_007318383.1

2. 3-hydroxyisobutyrate dehydrogenase (HIBDkt), EC 1.1.1.35
   NAD+ + 3-Hydroxy-2-methylpropanoate => H+ + NADH + (S)-Methylmalonate semialdehyde  (cytosol)
   Genes: WP_007317080.1

3. 2-aceto-2-hydroxybutanoate synthase (ACHBS), EC 2.2.1.6
   2-Oxobutanoate + H+ + Pyruvate => (S)-2-Aceto-2-hydroxybutanoate + CO2  (cytosol)

4. Ketol-acid reductoisomerase (2-Acetolactate) (KARA2), EC 1.1.1.86
   (S)-2-Aceto-2-hydroxybutanoate + H+ + NADPH <=> (R)-2,3-Dihydroxy-3-methylpentanoate + NADP+  (cytosol)
   Genes: WP_007317714.1

5. Dihydroxy-acid dehydratase (2,3-dihydroxy-3-methylpentanoate) (DHAD2), EC 4.2.1.9
   (R)-2,3-Dihydroxy-3-methylpentanoate => (S)-3-Methyl-2-oxopentanoate + H2O  (cytosol)
   Genes: WP_007317710.1

6. Isoleucine transaminase (ILETA), EC 2.6.1.42
   2-Oxoglutarate + L-Isoleucine <=> (S)-3-Methyl-2-oxopentanoate + L-Glutamate  (cytosol)
   Genes: WP_007315999.1

7. Leucine transaminase (LEUTA), EC 2.6.1.67
   2-Oxoglutarate + L-Leucine <=> 4-Methyl-2-oxopentanoate + L-Glutamate  (cytosol)
   Genes: WP_007315999.1

8. Valine transaminase (VALTA), EC 2.6.1.6
   2-Oxoglutarate + L-Valine <=> 3-Methyl-2-oxobutanoate + L-Glutamate  (cytosol)
   Genes: WP_007315999.1

9. 2-isopropylmalate synthase (IPPS), EC 2.3.3.13
   3-Methyl-2-oxobutanoate + Acetyl-CoA + H2O => 3-Carboxy-3-hydroxy-4-methylpentanoate + CoA + H+  (cytosol)
   Genes: WP_040525032.1

10. 2-isopropylmalate hydratase (IPPMIb), EC 4.2.1.33
   2-Isopropylmaleate + H2O <=> 3-Carboxy-3-hydroxy-4-methylpentanoate  (cytosol)
   Genes: WP_007317666.1 and WP_083837280.1

11. Acetolactate synthase (ACLS), EC 2.2.1.6
   H+ + 2 Pyruvate => (S)-2-Acetolactate + CO2  (cytosol)
   Genes: WP_007317957.1 or (WP_007317712.1 and WP_007317713.1)

12. Acyl CoA dehydrogenase  isobutyryl CoA (ACOADH2), EC 1.3.99.2
   O2 + 2 Isobutyryl-CoA => 2 H2O + 2 2-Methylprop-2-enoyl-CoA  (cytosol)
   Genes: WP_007317512.1 or WP_007318976.1 or WP_040524303.1

13. Dihydroxy-acid dehydratase (2,3-dihydroxy-3-methylbutanoate) (DHAD1), EC 4.2.1.9
   (R)-2,3-Dihydroxy-3-methylbutanoate => 3-Methyl-2-oxobutanoate + H2O  (cytosol)
   Genes: WP_007317710.1

14. 3-isopropylmalate dehydrogenase (IPMD), EC 1.1.1.85
   3-Carboxy-2-hydroxy-4-methylpentanoate + NAD+ => 3-Carboxy-4-methyl-2-oxopentanoate + H+ + NADH  (cytosol)
   Genes: WP_007318355.1 or WP_040524857.1

15. 2-Oxo-4-methyl-3-carboxypentanoate decarboxylation (OMCDC), EC 1.1.1.85
   3-Carboxy-4-methyl-2-oxopentanoate + H+ => 4-Methyl-2-oxopentanoate + CO2  (cytosol)
   Genes: none (spontaneous)

16. 3-isopropylmalate dehydratase (IPPMIa), EC 4.2.1.33
   3-Carboxy-2-hydroxy-4-methylpentanoate <=> 2-Isopropylmaleate + H2O  (cytosol)
   Genes: WP_007317666.1 and WP_083837280.1

Genes: WP_007318383.1, WP_007317957.1, WP_007317712.1, WP_007317713.1, WP_007317512.1, WP_007318976.1, WP_040524303.1, WP_007317710.1, WP_007317080.1, WP_007315999.1, WP_007318355.1, WP_040524857.1, WP_007317666.1, WP_083837280.1, WP_040525032.1, WP_007317714.1